Adenosylcobalamin biosynthesis in Marinobacter halophilus

Class: Cofactor biosynthesis. Proteins placed by automatic annotation (unreviewed entries).

Sub-pathway: adenosylcobalamin from cob(II)yrinate a,c-diamide
Step 2 of 7: corrinoid adenosyltransferase (EC 2.5.1.17). Genes: C7H08_02890 (A0A2T1KI41), cobO (C7H08_01330, A0A2T1KKC9)
  2 cob(II)yrinate a,c diamide + reduced [electron-transfer flavoprotein] + 2 ATP = 2 adenosylcob(III)yrinate a,c-diamide + 2 triphosphate + oxidized [electron-transfer flavoprotein] + 3 H(+) [RHEA:11528]
  2 cob(II)alamin + reduced [electron-transfer flavoprotein] + 2 ATP = 2 adenosylcob(III)alamin + 2 triphosphate + oxidized [electron-transfer flavoprotein] + 3 H(+) [RHEA:28671]
Step 5 of 7: adenosylcobinamide-phosphate guanylyltransferase (EC 2.7.7.62); adenosylcobinamide kinase (EC 2.7.1.156). Genes: C7H08_01280 (A0A2T1KJ43)
  adenosylcob(III)inamide phosphate + GTP + H(+) = adenosylcob(III)inamide-GDP + diphosphate [RHEA:22712]
  adenosylcob(III)inamide + GTP = adenosylcob(III)inamide phosphate + GDP + H(+) [RHEA:15765]
  adenosylcob(III)inamide + ATP = adenosylcob(III)inamide phosphate + ADP + H(+) [RHEA:15769]
Step 7 of 7: adenosylcobinamide-GDP ribazoletransferase (EC 2.7.8.26). Genes: cobS (C7H08_01350, A0A2T1KJ20)
  alpha-ribazole + adenosylcob(III)inamide-GDP = adenosylcob(III)alamin + GMP + H(+) [RHEA:16049]
  alpha-ribazole 5'-phosphate + adenosylcob(III)inamide-GDP = adenosylcob(III)alamin 5'-phosphate + GMP + H(+) [RHEA:23560]

Not placed at a step:
Member: threonine-phosphate decarboxylase (EC 4.1.1.81). Genes: C7H08_01300 (A0A2T1KJH8)
  O-phospho-L-threonine + H(+) = (R)-1-aminopropan-2-yl phosphate + CO2 [RHEA:11492]
Other members. Genes: cobD (C7H08_01295, A0A2T1KJ07), cobQ (C7H08_01335, A0A2T1KJ54)
